GMP biosynthesis in Methanothrix thermoacetophila PT

Class: Purine metabolism. Proteins placed by automatic annotation (unreviewed entries).

Sub-pathway: GMP from XMP (L-Gln route)
Step 1 of 1: GMP synthase (glutamine-hydrolyzing) (EC 6.3.5.2). Genes: guaAB (Mthe_0226, A0B5Q0)
  XMP + L-glutamine + ATP + H2O = GMP + L-glutamate + AMP + diphosphate + 2 H(+) [RHEA:11680]
